Organism: Zea mays Ky21
Source: MaizeGDB_E2P2_Ky21 E2P2 pathway table (computationally predicted pathway/genome database)

Reaction steps:
1. L-serine + acetyl-CoA => O-acetyl-L-serine + coenzyme A (EC 2.3.1.30)
   enzyme: serine O-acetyltransferase, encoded by Zm00031ab003100, Zm00031ab008610, Zm00031ab207090, Zm00031ab304490, Zm00031ab376090
2. O-acetyl-L-serine + hydrogen selenide => L-selenocysteine + acetate + H+ (EC 2.5.1.47)
   enzyme: cysteine synthase, encoded by Zm00031ab009220, Zm00031ab033920, Zm00031ab086090, Zm00031ab092180, Zm00031ab131780, Zm00031ab155180, Zm00031ab347670, Zm00031ab391410, Zm00031ab391500, Zm00031ab391510, Zm00031ab391530
3. L-selenocysteine + O-phospho-L-homoserine => phosphate + L-selenocystathionine (EC 2.5.1)
   no enzyme is linked to this step in the database
4. L-selenocystathionine + H2O => seleno-L-homocysteine + pyruvate + ammonium (EC 4.4.1.13)
   no enzyme is linked to this step in the database
5. seleno-L-homocysteine + 5-methyltetrahydropteroyl tri-L-glutamate => L-selenomethionine + tetrahydropteroyl tri-L-glutamate (EC 2.1.1.14)
   enzyme: 5-methyltetrahydropteroyltriglutamate--homocysteine S-methyltransferase, encoded by Zm00031ab033830, Zm00031ab054970, Zm00031ab227210

Genes (19): Zm00031ab003100, Zm00031ab008610, Zm00031ab207090, Zm00031ab304490, Zm00031ab376090, Zm00031ab009220, Zm00031ab033920, Zm00031ab086090, Zm00031ab092180, Zm00031ab131780, Zm00031ab155180, Zm00031ab347670, Zm00031ab391410, Zm00031ab391500, Zm00031ab391510, Zm00031ab391530, Zm00031ab033830, Zm00031ab054970, Zm00031ab227210

This is the pathway seleno-amino acid biosynthesis (plants)

Identifier: PWY-6936
Synonyms: Se-amino acid biosynthesis; L-selenocysteine and L-selenomethionine biosynthesis
Pathway class: Other Amino Acid Biosynthesis
Evidence in the reference record: computational

Summary (from the reference record of this pathway):
General Background Selenium is an essential micronutrient for animals and humans but has not yet been proven to be an essential micronutrient for land plants [PMID 11683552, 16307305]. There is evidence, however, of Chlamydomonas proteins that contains a selenocysteine residue suggesting that algal species might also require Se0 [PMID 17105189, 12110581]. The health requirement of Se0 for humans and animals can be met by crops and forage plants that contain selenocompounds. Helianthus annuus among the oilseed crops was shown to be a good source for this micronutrient [PMID 15012198]. In addition, there is evidence that certain seleno-compounds, including selenomethionine, have anti-carcinogenic properties [PMID 14748935]. Despite its importance as a micronutrient, higher concentrations of Se0 are toxic to humans, other animals, and plants largely because transporters and enzymes involved in sulfur and sulfo-compound metabolism can often erroneously substitute Se0 for sulfur and can misincorporate seleno-amino acids into proteins [PMID 21913064, 12753978, 16661781]. In general, plants take up both selenate and selenite from soil. A series of reduction steps converts selenate to selenide / hydrogen selenide and this is assimilated into the seleno-amino acids selenocysteine and selenomethionine [PMID 19309459]. In Se accumulator plants, these seleno-amino acids may be modified to create organic seleno-compounds for storage. Seasonal weeds like Silene gallica and Avena sterilis ludoviciana along with perennial weeds like Cirsium arvense employ this strategy and accumulate high amounts of Se0 [PMID 19800657]. Se accumulation can help to protect plants against attacks by prairie dogs, insects, and fungi (see refs in [PMID 21628258]). Other plants, like Arabidopsis thaliana col generate seleno-compounds as well, but rather than storing them, they transform them into less toxic volatile compounds such as dimethyl selenide (DMSe) that can then be released from the plants [PMID 10759525]. This process is also called phytovolatilization [PMID 19656903]. While these strategies directly benefit the plants that employ them, they can also be put to use for the phytoremediation of seleniferous soils that contain dangerously high amounts of Se0. Numerous insights into endogenous seleno-compound metabolism in plants have been gained through efforts to engineer plants that show improved selenium phytoremediation abilities [PMID 15005814, 19800657, 19893365, 17445958, 10759525]. About this pathway Selenocysteine formation likely parallels the cysteine biosynthetic pathway in plants, and may use many of the same enzymes.The first step in cysteine biosynthesis involes a serine acetyltransferase (SAT). While there is definite evidence of enzymes capable of producing O-acetyl-L-serine in Arabidopsis and many other plant species, these enzymes have not yet been explicitly linked to selenium metabolism in planta. In fact, when SAT activity is compared across different Astragalus species that accumulate vastly different levels of selenium, no correlation is detected [PMID 15941393]. Selenocysteine formation is likely to be catalyzed by O-acetyl-L-serine (thiol) lyase (OAS-TL) enzymes and selenocysteine production in the presence of O-acteyl-serine has been measured in a number of plants including including Pisum sativum (pea), clover, and several Astralagus species. This activity could be competitively inhibited by sulfur, and conversely, cysteine biosynthesis could be competetively inhibited by selenium, arguing that these reactions are catalyzed by the same enzymes. Direct evidence for OAS-TL-based production of selenocysteine has only been demonstrated in the bacteria Paracoccus denitrificans to date [PMID 14692], but it is likely that plant OAS-TLs catalyze this reaction, too. L-selenocystathionine production probably depends on the activity of the cystathionine synthase enzymes that play a comparable role in sulfate metabolism. Over-expression of an Arabidopsis CGS1 enzyme in Brassica juncea appears to increase flux through this pathway and leads to higher levels of volatile selenium compound production [PMID 14618405]. Evidence for activity of the next enzyme in the pathway, β-(seleno)cystathionine lyase can be detected in plant extracts from several species including selenium non-accumulators, such as spinach (see L-cystathione β-lyase / β L-selenocystathionase ), pea and Se accumulators, such as Astragalus bisulcatus. As seen for many other enzymes in this pathway, it is active with both the sulfur and selenium analogs. The final step toward selenomethionine biosynthesis could be catalyzed by at least three different types of enzymes if the proteins involved in methionine biosynthesis II also participate in selenomethionine (Se-Met) metabolism. For instance, E.coli has both cobalamin-dependent (2.1.1.13) and cobalamin-independent enzymes (2.1.1.14) that can catalyze the formation of Se-Met [PMID 11078203]. No cobalamin-independent candidates have been found in Arabidopsis. On the other hand, it does have three cobalamin-independent methionine synthases (see 2.1.14) which could also potentially accept selenohomocysteine, but their role in seleno-amino acid biosynthesis has not yet been tested [PMID 15024005]. These seleno-amino acids can be misincorporated during protein synthesis. To prevent this, selenium accumulating or hyperaccumulating plants typically transform them into non-coding seleno-amino acids, such as Se-methylselenocysteine or other related compounds. Non-accumulating plants employ a different strategy and further metabolize these seleno-amino acids into the production of volatile compounds that can be released into the atmosphere [PMID 16307305].
